Organism: Halobacteroides halobius DSM 5150, genome GCF_000328625.1 (Clostridia); 5 of 6 orthologous groups of one pathway present.

- GlnA, Glutamine synthetase (COG0174; EC 6.3.1.2): HALHA_RS12230 (WP_015328084.1, 443 aa)
- GltB1, Glutamate synthase domain 1 (COG0067; EC 1.4.1.13): HALHA_RS07320 (WP_015327153.1, 1504 aa)
- GltB2, Glutamate synthase domain 2 (COG0069; EC 1.4.1.13): HALHA_RS07320 (WP_015327153.1, 1504 aa), HALHA_RS08105 (WP_015327308.1, 545 aa)
- GltB3, Glutamate synthase domain 3 (COG0070; EC 1.4.1.13): HALHA_RS07320 (WP_015327153.1, 1504 aa)
- GltD, NADPH-dependent glutamate synthase small chain (COG0493; EC 1.4.1.13): HALHA_RS02715 (WP_015326250.1, 460 aa), HALHA_RS05230 (WP_015326748.1, 461 aa), HALHA_RS05770 (WP_015326846.1, 839 aa), HALHA_RS07315 (WP_015327152.1, 486 aa)
Not found in this genome: GdhA (COG0334)

Pathway or system: Glutamine biosynthesis.
